Tetrahydrofolate biosynthesis in Flexivirga aerilata

Class: Cofactor biosynthesis. Proteins placed by automatic annotation (unreviewed entries).

Sub-pathway: 2-amino-4-hydroxy-6-hydroxymethyl-7,8-dihydropteridine diphosphate from 7,8-dihydroneopterin triphosphate
Step 4 of 4: 2-amino-4-hydroxy-6-hydroxymethyldihydropteridine diphosphokinase (EC 2.7.6.3); dihydroneopterin aldolase (EC 4.1.2.25). Genes: folK (HJ588_01665, A0A849AAN7)
  6-hydroxymethyl-7,8-dihydropterin + ATP = (7,8-dihydropterin-6-yl)methyl diphosphate + AMP + H(+) [RHEA:11412]
  7,8-dihydroneopterin = 6-hydroxymethyl-7,8-dihydropterin + glycolaldehyde [RHEA:10540]

Sub-pathway: 7,8-dihydrofolate from 2-amino-4-hydroxy-6-hydroxymethyl-7,8-dihydropteridine diphosphate and 4-aminobenzoate
Step 1 of 2: dihydropteroate synthase (EC 2.5.1.15). Genes: folP (HJ588_01670, A0A849ABT2)
  (7,8-dihydropterin-6-yl)methyl diphosphate + 4-aminobenzoate = 7,8-dihydropteroate + diphosphate [RHEA:19949]

Not placed at a step:
Other members. Genes: folP (HJ588_17510, A0A849AL18)
